Galactose metabolism in Clostridium hylemonae DSM 15053
Subsystem of AGORA2 Clostridium hylemonae DSM 15053, a genome-scale metabolic model of Clostridium hylemonae DSM 15053, version 2.01. It holds 8 reactions and 10 genes.

- 2-Dehydro-3-deoxy-D-galactonate + ATP -> 2-Dehydro-3-deoxy-D-galactonate 6-phosphate + ADP + proton in the cytosol. 2-dehydro-3-deoxygalactonokinase (EC 2.7.1.58), encoded by 553973.6.peg.3245 or 553973.6.peg.3252.
- Galactitol 1-phosphate + Nicotinamide adenine dinucleotide <-> proton + Nicotinamide adenine dinucleotide - reduced + D-Tagatose 6-phosphate in the cytosol. Galactitol-1-phosphate dehydrogenase (EC 1.1.1.251), encoded by 553973.6.peg.1190.
- Water + Lactose -> D-Galactose + D-glucose in the cytosol. b-galactosidase (EC 3.2.1.23), encoded by 553973.6.peg.1518 or 553973.6.peg.383.
- ATP + D-Galactose -> ADP + D-galactopyranose 1-phosphate + proton in the cytosol. Galactokinase (EC 2.7.1.6), encoded by 553973.6.peg.941.
- D-galactopyranose 1-phosphate + proton + UTP <-> Diphosphate + UDP-D-galactose(2-) in the cytosol. Galactose-1-Phosphate Uridylyltransferase (EC 2.7.7.10, 2.7.7.64), encoded by 553973.6.peg.940.
- UDPglucose <-> UDP-D-galactose(2-) in the cytosol. UDPglucose 4-Epimerase (EC 5.1.3.2), encoded by 553973.6.peg.2618 or 553973.6.peg.3218.
- D-galactopyranose 1-phosphate + UDPglucose <-> D-Glucose 1-phosphate + UDP-D-galactose(2-) in the cytosol. UDPglucose-Hexose-1-Phosphate Uridylyltransferase (EC 2.7.7.12), no gene assigned.
- D-Tagatose 1,6-biphosphate <-> Dihydroxyacetone phosphate + Glyceraldehyde 3-phosphate in the cytosol. Tagatose-bisphosphate aldolase (EC 4.1.2.40), encoded by 553973.6.peg.1192.

Genes: 553973.6.peg.3245, 553973.6.peg.3252, 553973.6.peg.941, 553973.6.peg.940, 553973.6.peg.1190, 553973.6.peg.1518, 553973.6.peg.383, 553973.6.peg.1192, 553973.6.peg.2618, 553973.6.peg.3218